Acetoin degradation in Nocardia mexicana

Class: Ketone degradation. Proteins placed by automatic annotation (unreviewed entries).

Other members. Genes: DFR68_116137 (A0A370GM71)
